phaeogem Pelvetia canaliculata: L-isoleucine biosynthesis III
Organism: Pelvetia canaliculata
4 reactions and 17 genes.

1. 2-aceto-2-hydroxy-butyrate synthase (ACETOOHBUTSYN-RXN)
   H+ + pyruvate + 2-oxobutanoate => (S)-2-aceto-2-hydroxybutanoate + CO2  (cytosol)
   Genes: (P_canaliculata_contig19851_9950_1) or (P_canaliculata_contig24955_11888_1) or (P_canaliculata_contig413_16044_1)

2. ketol-acid reductoisomerase (2-Acetolactate) (ACETOOHBUTREDUCTOISOM-RXN)
   H+ + (S)-2-aceto-2-hydroxybutanoate + NADPH => (R)-2,3-dihydroxy-3-methylpentanoate + NADP+  (cytosol)
   Genes: (P_canaliculata_contig8872_22731_1) or (P_canaliculata_contig116_2057_1) or (P_canaliculata_contig328_14187_1) or (P_canaliculata_contig8872_22731_1 and P_canaliculata_contig328_14187_1)

3. 2,3-Dihydroxy-3-methylvalerate dehydratase (DIHYDROXYMETVALDEHYDRAT-RXN)
   (R)-2,3-dihydroxy-3-methylpentanoate => (3S)-3-methyl-2-oxopentanoate + H2O  (cytosol)
   Genes: P_canaliculata_contig123_3019_1 and P_canaliculata_contig4286_16370_1

4. L-Isoleucine:2-oxoglutarate aminotransferase (BRANCHED-CHAINAMINOTRANSFERILEU-RXN)
   L-isoleucine + 2-oxoglutarate <=> L-glutamate + (3S)-3-methyl-2-oxopentanoate  (cytosol)
   Genes: (P_canaliculata_contig5_17668_1 and P_canaliculata_contig26_12260_1) or (P_canaliculata_contig186_9376_1) or (P_canaliculata_contig5083_17836_1) or (P_canaliculata_contig5083_17835_1 and P_canaliculata_contig5083_17836_1) or (P_canaliculata_contig2451_11720_1 and P_canaliculata_contig162_7649_1) or (P_canaliculata_contig162_7649_1) or (P_canaliculata_contig2451_11720_1) or (P_canaliculata_contig5083_17835_1) or (P_canaliculata_contig123284_3056_1) or (P_canaliculata_contig12422_3167_1)